Gut microbiome atlas model msp_0281: Riboflavin metabolism
Organism: Catenibacterium sp. CAG:290 (metagenomic species pangenome msp_0281)
4 reactions.
The model file names no subsystems; reactions are grouped by the subsystem or pathway that their identifiers have in BiGG, VMH, KEGG or MetaCyc, so a group may be only a fragment of its pathway.

1. pyrimidine phosphatase, EC 3.1.3.-
   H2O + 5-Amino-6--5-phosphoribitylaminouracil → Phosphate + H+ + 4--1-D-Ribitylamino-5-aminouracil  (cytosol)

2. ATP:FMN adenylyltransferase, EC 2.7.7.2
   ATP + FMN → PPi + FAD  (cytosol)

3. Riboflavin-5-phosphate phosphohydrolase (acid optimum), EC 3.1.3.2
   H2O + FMN → Phosphate + H+ + Riboflavin  (cytosol)

4. ATP:riboflavin 5'-phosphotransferase, EC 2.7.1.26
   ATP + Riboflavin → ADP + FMN  (cytosol)